# Glycine, serine and threonine metabolism - Neofusicoccum parvum
KEGG pathway npa00260
Organism: Neofusicoccum parvum (Eukaryotes > Fungi > Ascomycetes > Dothideomycetes)
The steps and any description are KEGG's general ones. This genome's genes are matched to them by orthology.
Class: Metabolism > Amino acid metabolism

## Threonine biosynthesis, aspartate => homoserine => threonine (module M00018, complete in this genome)
(1) L-Aspartate => 4-Phospho-L-aspartate. ATP + L-Aspartate <=> ADP + 4-Phospho-L-aspartate (R00480, EC 2.7.2.4). Catalysed by aspartate kinase: UCRNP2_8041.
(2) 4-Phospho-L-aspartate => L-Aspartate 4-semialdehyde. L-Aspartate 4-semialdehyde + Orthophosphate + NADP+ <=> 4-Phospho-L-aspartate + NADPH + H+ (R02291, EC 1.2.1.11). Catalysed by aspartate-semialdehyde dehydrogenase: UCRNP2_9474.
(3) L-Aspartate 4-semialdehyde <=> L-Homoserine. L-Homoserine + NAD+ <=> L-Aspartate 4-semialdehyde + NADH + H+ (R01773, EC 1.1.1.3). Catalysed by homoserine dehydrogenase: UCRNP2_9437. Alternatively: L-Homoserine + NADP+ <=> L-Aspartate 4-semialdehyde + NADPH + H+ (R01775, EC 1.1.1.3). Catalysed by homoserine dehydrogenase: UCRNP2_9437.
(4) L-Homoserine => O-Phospho-L-homoserine. ATP + L-Homoserine <=> ADP + O-Phospho-L-homoserine (R01771, EC 2.7.1.39). Catalysed by homoserine kinase: UCRNP2_6581.
(5) O-Phospho-L-homoserine => L-Threonine. O-Phospho-L-homoserine + H2O <=> L-Threonine + Orthophosphate (R01466, EC 4.2.3.1). Catalysed by threonine synthase: UCRNP2_9488.

## Serine biosynthesis, glycerate-3P => serine (module M00020, complete in this genome)
(1) 3-Phospho-D-glycerate <=> 3-Phosphonooxypyruvate. 3-Phospho-D-glycerate + NAD+ <=> 3-Phosphonooxypyruvate + NADH + H+ (R01513, EC 1.1.1.95). Catalysed by D-3-phosphoglycerate dehydrogenase / 2-oxoglutarate reductase: UCRNP2_6771, UCRNP2_6081.
(2) 3-Phosphonooxypyruvate <=> O-Phospho-L-serine. O-Phospho-L-serine + 2-Oxoglutarate <=> 3-Phosphonooxypyruvate + L-Glutamate (R04173, EC 2.6.1.52). Catalysed by phosphoserine aminotransferase: UCRNP2_9477.
(3) O-Phospho-L-serine => L-Serine. O-Phospho-L-serine + H2O <=> L-Serine + Orthophosphate (R00582, EC 3.1.3.3). Catalysed by phosphoserine phosphatase: UCRNP2_9819.

## Glycine cleavage system (module M00621, complete in this genome)
(1) Glycine + Lipoylprotein <=> [Protein]-S8-aminomethyldihydrolipoyllysine + CO2 (R03425, EC 1.4.4.2). Catalysed by glycine cleavage system P protein (glycine dehydrogenase): UCRNP2_3363.
(2) [Protein]-S8-aminomethyldihydrolipoyllysine + Tetrahydrofolate <=> Dihydrolipoylprotein + 5,10-Methylenetetrahydrofolate + Ammonia (R04125, EC 2.1.2.10). Catalysed by glycine cleavage system T protein (aminomethyltransferase): UCRNP2_2283.
(3) Dihydrolipoylprotein => Lipoylprotein. Dihydrolipoylprotein + NAD+ <=> Lipoylprotein + NADH + H+ (R03815, EC 1.8.1.4). Catalysed by dihydrolipoyl dehydrogenase: UCRNP2_4949.
(4) From the substrate of step 2: Glycine + Tetrahydrofolate => Ammonia + 5,10-Methylenetetrahydrofolate. Glycine + Tetrahydrofolate + NAD+ <=> 5,10-Methylenetetrahydrofolate + Ammonia + CO2 + NADH + H+ (R01221, EC 1.4.1.27). Catalysed by glycine cleavage system P protein (glycine dehydrogenase): UCRNP2_3363; dihydrolipoyl dehydrogenase: UCRNP2_4949; glycine cleavage system T protein (aminomethyltransferase): UCRNP2_2283; glycine cleavage system H protein: UCRNP2_8938.

## Cysteine biosynthesis, homocysteine + serine => cysteine (module M00338, complete in this genome)
(1) L-Serine + L-Homocysteine => L-Cystathionine. L-Serine + L-Homocysteine <=> L-Cystathionine + H2O (R01290, EC 4.2.1.22). Catalysed by cystathionine beta-synthase: UCRNP2_2039.
(2) L-Cystathionine <=> L-Cysteine. L-Cystathionine + H2O <=> L-Cysteine + Ammonia + 2-Oxobutanoate (R01001, EC 4.4.1.1). Catalysed by cystathionine gamma-lyase: UCRNP2_4507.

## Betaine degradation, bacteria, betaine => pyruvate (module M00975, partly present)
(1) Betaine => N,N-Dimethylglycine. Reaction R13016. No gene is listed for this step.
(2) N,N-Dimethylglycine => Sarcosine. Reaction R01564 or R01565 or R13028. No gene is listed for this step.
(3) Sarcosine => Glycine. Sarcosine + H2O + Oxygen <=> Glycine + Formaldehyde + Hydrogen peroxide (R00610, EC 1.5.3.1). Catalysed by sarcosine oxidase / L-pipecolate oxidase: UCRNP2_6276, UCRNP2_10083, UCRNP2_8442, UCRNP2_9458.
(4) Glycine <=> L-Serine. 5,10-Methylenetetrahydrofolate + Glycine + H2O <=> Tetrahydrofolate + L-Serine (R00945, EC 2.1.2.1). Catalysed by glycine hydroxymethyltransferase: UCRNP2_9770, UCRNP2_6937.
(5) L-Serine => Pyruvate. L-Serine <=> Pyruvate + Ammonia (R00220, EC 4.3.1.19). Catalysed by threonine dehydratase: UCRNP2_9228, UCRNP2_10147.

## Further reactions
- Betaine aldehyde => Betaine. Betaine aldehyde + NAD+ + H2O <=> Betaine + NADH + 2 H+ (R02565, EC 1.2.1.8). Catalysed by betaine-aldehyde dehydrogenase: UCRNP2_5261.
- Betaine aldehyde => Betaine. Betaine aldehyde + NADP+ + H2O <=> Betaine + NADPH + 2 H+ (R02566, EC 1.2.1.8). Catalysed by betaine-aldehyde dehydrogenase: UCRNP2_5261.
- L-Threonine <=> Glycine. L-Threonine <=> Glycine + Acetaldehyde (R00751, EC 4.1.2.48). Catalysed by threonine aldolase: UCRNP2_7640.
- Glycine => Glyoxylate. Glycine + H2O + Oxygen <=> Glyoxylate + Ammonia + Hydrogen peroxide (R00366, EC 1.4.3.3). Catalysed by D-amino-acid oxidase: UCRNP2_10370, UCRNP2_9880, UCRNP2_9137, UCRNP2_380, UCRNP2_5007, UCRNP2_1662.
- Aminoacetone => Methylglyoxal. Aminoacetone + H2O + Oxygen <=> Methylglyoxal + Ammonia + Hydrogen peroxide (R02529, EC 1.4.3.21, 1.4.3.4). Catalysed by monoamine oxidase: UCRNP2_8185, UCRNP2_5160, UCRNP2_2536, UCRNP2_2603; primary-amine oxidase: UCRNP2_5899, UCRNP2_5419, UCRNP2_803, UCRNP2_6113, UCRNP2_7756, UCRNP2_10268, UCRNP2_2618, UCRNP2_4417.
- Glycine <=> Glyoxylate. Glycine + 2-Oxoglutarate <=> Glyoxylate + L-Glutamate (R00372, EC 2.6.1.44). Catalysed by alanine-glyoxylate transaminase / serine-glyoxylate transaminase / serine-pyruvate transaminase: UCRNP2_548.
- Glycine => 5-Aminolevulinate. Succinyl-CoA + Glycine <=> 5-Aminolevulinate + CoA + CO2 (R00830, EC 2.3.1.37). Catalysed by 5-aminolevulinate synthase: UCRNP2_5519.
- Glycine <=> L-Allothreonine. L-Allothreonine <=> Glycine + Acetaldehyde (R06171, EC 4.1.2.48). Catalysed by threonine aldolase: UCRNP2_7640.
- L-Allothreonine => L-2-Amino-3-oxobutanoic acid. L-Allothreonine + NADP+ <=> L-2-Amino-3-oxobutanoic acid + NADPH + H+ (R10851, EC 1.1.1.381). Catalysed by 3-hydroxy acid dehydrogenase / malonic semialdehyde reductase: UCRNP2_8370, UCRNP2_7957.
- L-Threonine => 2-Oxobutanoate. L-Threonine <=> 2-Oxobutanoate + Ammonia (R00996, EC 4.3.1.19). Catalysed by threonine dehydratase: UCRNP2_9228, UCRNP2_10147.
- L-Serine <=> Hydroxypyruvate. L-Serine + Pyruvate <=> Hydroxypyruvate + L-Alanine (R00585, EC 2.6.1.51). Catalysed by alanine-glyoxylate transaminase / serine-glyoxylate transaminase / serine-pyruvate transaminase: UCRNP2_548.
- L-Serine <=> Glycine. L-Serine + Glyoxylate <=> Hydroxypyruvate + Glycine (R00588, EC 2.6.1.45). Catalysed by alanine-glyoxylate transaminase / serine-glyoxylate transaminase / serine-pyruvate transaminase: UCRNP2_548.
- D-Serine <=> Pyruvate. D-Serine <=> Pyruvate + Ammonia (R00221, EC 4.3.1.18). Catalysed by D-serine ammonia-lyase: UCRNP2_6262.
- L-Serine => L-Cysteine. L-Serine + Hydrogen sulfide <=> L-Cysteine + H2O (R00891, EC 4.2.1.22). Catalysed by cystathionine beta-synthase: UCRNP2_2039.
- L-Serine => Phosphatidylserine. CDP-diacylglycerol + L-Serine <=> CMP + Phosphatidylserine (R01800, EC 2.7.8.8). Catalysed by CDP-diacylglycerol---serine O-phosphatidyltransferase: UCRNP2_10206.
- L-Serine => L-Tryptophan. L-Serine + Indoleglycerol phosphate <=> L-Tryptophan + D-Glyceraldehyde 3-phosphate + H2O (R02722, EC 4.2.1.20). Catalysed by tryptophan synthase: UCRNP2_2915, UCRNP2_8565.
- D-Glycerate => 3-Phospho-D-glycerate. ATP + D-Glycerate <=> ADP + 3-Phospho-D-glycerate (R01514, EC 2.7.1.31). Catalysed by D-glycerate 3-kinase: UCRNP2_5963.
- 2-Phospho-D-glycerate <=> 3-Phospho-D-glycerate (R01518, EC 5.4.2.12). Catalysed by 2,3-bisphosphoglycerate-independent phosphoglycerate mutase: UCRNP2_244.

## Modules complete in this genome
- Serine biosynthesis, glycerate-3P => serine (M00020)
- Cysteine biosynthesis, homocysteine + serine => cysteine (M00338)
- Threonine biosynthesis, aspartate => homoserine => threonine (M00018)
- Glycine cleavage system (M00621)
